Pathway: Phenylalanine metabolism - Gloeomargaritales cyanobacterium VI4D9
KEGG pathway gcy00360
Organism: Gloeomargaritales cyanobacterium VI4D9 (Prokaryotes > Bacteria > Cyanobacteriota > unclassified Gloeomargaritales)
Derived from the reference map by orthology, which does not show that the pathway is active here.
Class: Metabolism > Amino acid metabolism

[Reactions]
- Phenylpyruvate <=> L-Phenylalanine. L-Phenylalanine + 2-Oxoglutarate <=> Phenylpyruvate + L-Glutamate (R00694, EC 2.6.1.1, 2.6.1.9). Catalysed by aspartate aminotransferase: LQF76_05580; histidinol-phosphate aminotransferase: LQF76_09435.

[Compounds on the reference map, across all species]
Pyruvate; Acetyl-CoA; Succinate; L-Phenylalanine; L-Tyrosine; Acetaldehyde; Succinyl-CoA; Fumarate; Phenylpyruvate; trans-Cinnamate; Benzoyl-CoA; Phenylacetyl-CoA; 2-Hydroxy-2,4-pentadienoate; Phenylacetaldehyde; 4-Hydroxyphenylacetate; 3-(2-Hydroxyphenyl)propanoate; trans-2-Hydroxycinnamate; alpha-Oxo-benzeneacetic acid; 3-Oxoadipyl-CoA; D-Phenylalanine; 2-Phenylacetamide; 2-Hydroxy-3-phenylpropenoate; N-Acetyl-L-phenylalanine; 4-Hydroxy-2-oxopentanoate; 3-(2,3-Dihydroxyphenyl)propanoate; Phenylacetylglutamine; 2-Hydroxy-6-oxonona-2,4-diene-1,9-dioate; Phenethylamine; 3-Hydroxyphenylacetate; Phenylacetylglycine; Phenyllactate; Phenylpropanoate; 2-Hydroxyphenylacetate; Phenylethyl alcohol; 2,6-Dihydroxyphenylacetate; Phenylacetic acid; 3-(3-Hydroxyphenyl)propanoic acid; cis-3-(Carboxy-ethyl)-3,5-cyclo-hexadiene-1,2-diol; trans-3-Hydroxycinnamate; cis-3-(3-Carboxyethenyl)-3,5-cyclohexadiene-1,2-diol; trans-2,3-Dihydroxycinnamate; 2-Hydroxy-6-ketononatrienedioate; 5-Carboxy-2-pentenoyl-CoA; (3S)-3-Hydroxyadipyl-CoA; Phenylglyoxylyl-CoA; 3-Oxo-5,6-dehydrosuberyl-CoA; 3-Oxo-5,6-dehydrosuberyl-CoA semialdehyde; 2-Oxepin-2(3H)-ylideneacetyl-CoA; 2-(1,2-Epoxy-1,2-dihydrophenyl)acetyl-CoA; Polyporic acid; Ascocorynin

[Related pathways]
- Glycolysis / Gluconeogenesis; Citrate cycle (TCA cycle); Tyrosine metabolism; Phenylalanine, tyrosine and tryptophan biosynthesis
